# Streptomycin biosynthesis - Flavobacterium johnsoniae UW101
KEGG pathway fjo00521
Organism: Flavobacterium johnsoniae UW101 (Prokaryotes > Bacteria > Bacteroidota > Flavobacterium)
Genes are placed on KEGG's reference pathway by orthology. The organism may not use every step.
Class: Metabolism > Biosynthesis of other secondary metabolites

Streptomycin is an aminocyclitol-aminoglycoside antibiotic produced by Streptomyces griseus. Streptomycin consists of aminocyclitol (streptidine), 6-deoxyhexose (streptose), and N-methyl-L-glucosamine moieties, which are formed by independent biosynthetic pathways. All of the moieties are derived from D-glucose. The streptidine moiety is synthesized via myo-inositol, which is then oxidized at C-1 and transaminated to give scyllo-inosamine. After phosphorylation, the compound is transamidinated by arginine. The same procedure is repeated at the C-3 position. The streptose moiety is made from D-glucose via a dTDP-glucose pathway. The exact biosynthetic route for the N-methyl-L-glucosamine moiety is unknown, though the biosynthetic gene cluster have been proposed.

dTDP-L-Rha biosynthesis, Glc-1P => dTDP-L-Rha (module M00793, complete in this genome)
1) D-Glucose 1-phosphate => dTDP-glucose. dTTP + D-Glucose 1-phosphate <=> Diphosphate + dTDP-glucose (R02328, EC 2.7.7.24). Catalysed by glucose-1-phosphate thymidylyltransferase: Fjoh_0331, Fjoh_1064.
2) dTDP-glucose => dTDP-4-oxo-6-deoxy-D-glucose. dTDP-glucose <=> dTDP-4-oxo-6-deoxy-D-glucose + H2O (R06513, EC 4.2.1.46). Catalysed by dTDP-glucose 4,6-dehydratase: Fjoh_0354, Fjoh_1037.
3) dTDP-4-oxo-6-deoxy-D-glucose <=> dTDP-4-dehydro-beta-L-rhamnose (R06514, EC 5.1.3.13). Catalysed by dTDP-4-dehydrorhamnose 3,5-epimerase: Fjoh_0333.
4) dTDP-4-dehydro-beta-L-rhamnose => dTDP-L-rhamnose. dTDP-L-rhamnose + NADP+ <=> dTDP-4-dehydro-beta-L-rhamnose + NADPH + H+ (R02777, EC 1.1.1.133). Catalysed by dTDP-4-dehydrorhamnose reductase: Fjoh_0332.

Further reactions
* D-Glucose 1-phosphate <=> D-Glucose 6-phosphate (R08639, EC 5.4.2.2). Catalysed by phosphoglucomutase: Fjoh_0112.

Modules complete in this genome
* dTDP-L-Rha biosynthesis, Glc-1P => dTDP-L-Rha (M00793)
